# Taurine and hypotaurine metabolism - Mannheimia succiniciproducens
KEGG pathway msu00430
Organism: Mannheimia succiniciproducens (Prokaryotes > Bacteria > other Gammaproteobacteria > Basfia)
The steps and any description are KEGG's general ones. This genome's genes are matched to them by orthology.
Class: Metabolism > Metabolism of other amino acids

## Phosphate acetyltransferase-acetate kinase pathway, acetyl-CoA => acetate (module M00579, complete in this genome)
1. Acetyl-CoA <=> Acetyl phosphate. Acetyl-CoA + Orthophosphate <=> CoA + Acetyl phosphate (R00230, EC 2.3.1.8). Catalysed by phosphate acetyltransferase: pta (MS0998).
2. Acetyl phosphate <=> Acetate. ATP + Acetate <=> ADP + Acetyl phosphate (R00315, EC 2.7.2.1). Catalysed by acetate kinase: ackA (MS0999).

## Modules complete in this genome
* Phosphate acetyltransferase-acetate kinase pathway, acetyl-CoA => acetate (M00579)
